Coenzyme metabolism > chlorophyll metabolism > chlorophyll catabolism > PAO-phyllobilin pathway
Glycine max, MapMan bin assignment (MapMan store resource 533)

Identifier: 7.13.2.5
Parent bin: Coenzyme metabolism > chlorophyll metabolism > chlorophyll catabolism
Child terms with annotated genes: Coenzyme metabolism > chlorophyll metabolism > chlorophyll catabolism > PAO-phyllobilin pathway > magnesium dechelatase (SGR) (6); Coenzyme metabolism > chlorophyll metabolism > chlorophyll catabolism > PAO-phyllobilin pathway > pheophytin pheophorbide hydrolase (PPH) (3); Coenzyme metabolism > chlorophyll metabolism > chlorophyll catabolism > PAO-phyllobilin pathway > pheophorbide a oxygenase (PAO) (2); Coenzyme metabolism > chlorophyll metabolism > chlorophyll catabolism > PAO-phyllobilin pathway > red chlorophyll catabolite reductase (RCCR) (2)

Coenzyme metabolism > chlorophyll metabolism > chlorophyll catabolism > PAO-phyllobilin pathway > magnesium dechelatase (SGR) (6):
LOC100780387, LOC100783248, LOC100792871, LOC100795181, SGR1, SGR2

Coenzyme metabolism > chlorophyll metabolism > chlorophyll catabolism > PAO-phyllobilin pathway > pheophytin pheophorbide hydrolase (PPH) (3):
glyma.u018300, LOC100791985, LOC100802865

Coenzyme metabolism > chlorophyll metabolism > chlorophyll catabolism > PAO-phyllobilin pathway > pheophorbide a oxygenase (PAO) (2):
- LOC100812162 (pheophorbide a oxygenase, chloroplastic)
- LOC778121 (lethal leaf spot 1-like protein)

Coenzyme metabolism > chlorophyll metabolism > chlorophyll catabolism > PAO-phyllobilin pathway > red chlorophyll catabolite reductase (RCCR) (2):
LOC100777640, LOC100780934
